L-phenylalanine biosynthesis in Brevibacterium mcbrellneri ATCC 49030

Class: Amino-acid biosynthesis. Proteins placed by automatic annotation (unreviewed entries).

Sub-pathway: phenylpyruvate from prephenate
Step 1 of 1: prephenate dehydratase (EC 4.2.1.51). Genes: pheA (HMPREF0183_1414, D4YNA4)
  prephenate + H(+) = 3-phenylpyruvate + CO2 + H2O [RHEA:21648]
